MapMan bin: Chromatin organisation > post-translational histone modification > histone methylation > lysine methylation > class-III histone methyltransferase activities
Species: Solanum tuberosum
Database: MapMan bin assignment (Mercator4 v7, UniTato)
Identifier: 11.3.1.1.4
Parent bin: Chromatin organisation > post-translational histone modification > histone methylation > lysine methylation
Child terms with annotated genes: Chromatin organisation > post-translational histone modification > histone methylation > lysine methylation > class-III histone methyltransferase activities > histone lysine methyltransferase *(ATX3/4/5) (4); 11 > 3 > 1 > 1 > 4 > 1 (1)

Chromatin organisation > post-translational histone modification > histone methylation > lysine methylation > class-III histone methyltransferase activities > histone lysine methyltransferase *(ATX3/4/5) (4):
Soltu.DM.01G035010, Soltu.DM.03G022600, Soltu.DM.03G026380, Soltu.DM.09G031440

11 > 3 > 1 > 1 > 4 > 1 (1):
- Soltu.DM.09G031440
